Benzoate degradation in unclassified Ruminococcaceae (metagenomic species pangenome msp_2054)
Subsystem of Gut microbiome atlas model msp_2054, a genome-scale metabolic model of unclassified Ruminococcaceae (metagenomic species pangenome msp_2054). It holds 5 reactions.
The model file names no subsystems; reactions are grouped by the subsystem or pathway that their identifiers have in BiGG, VMH, KEGG or MetaCyc, so a group may be only a fragment of its pathway.

1. 4-Hydroxy-4-carboxymethyl-2-oxoglutarate pyruvate-lyase, EC 4.1.3.17
   4-Carboxy-4-hydroxy-2-oxoadipate → Pyruvate + Oxaloacetate  (cytosol)

2. 4-Hydroxy-4-methyl-2-oxoglutarate pyruvate-lyase, EC 4.1.3.17
   2 Pyruvate → Parapyruvate  (cytosol)

3. (S)-3-Hydroxybutanoyl-CoA:NADP+ oxidoreductase, EC 1.1.1.157
   NADPH + H+ + Acetoacetyl-CoA → NADP + (S)-3-Hydroxybutyryl-CoA  (cytosol)

4. 2-hydroxymuconic semi-aldehyde, EC 3.7.1.9
   H2O + 2-Hydroxymuconic semialdehyde → Formate + H+ + Oxopent-4-enoate  (cytosol)

5. 4-Carboxymuconolactone carboxy-lyase, EC 4.1.1.44
   H+ + 4-Carboxymuconolactone ⇌ CO2 + 3-oxoadipate-enol-lactone  (cytosol)